Organism: Alloiococcus otitis ATCC 51267. Proteins placed by automatic annotation (unreviewed entries).

Sub-pathway: protein N(6)-(lipoyl)lysine from lipoate
Step 1 of 2: lipoate--protein ligase (EC 6.3.1.20). Genes: HMPREF9698_01561 (K9E8H5), HMPREF9698_00077 (K9EAU6), HMPREF9698_00713 (K9EX22), HMPREF9698_00063 (K9EYS3)
  L-lysyl-[lipoyl-carrier protein] + (R)-lipoate + ATP = N(6)-[(R)-lipoyl]-L-lysyl-[lipoyl-carrier protein] + AMP + diphosphate + H(+) [RHEA:49288]

Pathway: protein lipoylation via exogenous pathway (protein modification) in Alloiococcus otitis ATCC 51267.
